Murein Recycling in Pseudomonas caeni DSM 24390
Subsystem of EMBL GEMs Pseudomonas caeni DSM 24390, a genome-scale metabolic model of Pseudomonas caeni DSM 24390. It holds 27 reactions and 19 genes.
The model file names no subsystems; reactions are grouped by the subsystem or pathway that their identifiers have in BiGG, VMH, KEGG or MetaCyc, so a group may be only a fragment of its pathway.

1. Murein D,D-endopeptidase (murein3px4p) (periplasm)
   H2O + Two disacharide linked murein units, tripeptide crosslinked tetrapeptide (A2pm->D-ala) (middle of chain) => Two linked disacharide tetrapeptide and tripeptide murein units (uncrosslinked, middle of chain)  (periplasm)
   Genes: WP_022967025.1 or WP_033421078.1

2. Murein lytic transglycosylase (murein4p3p) (periplasm)
   Two linked disacharide tetrapeptide and tripeptide murein units (uncrosslinked, middle of chain) => N-Acetyl-D-glucosamine(anhydrous)N-Acetylmuramyl-tripeptide + N-Acetyl-D-glucosamine(anhydrous)N-Acetylmuramyl-tetrapeptide  (periplasm)
   Genes: WP_022965775.1 or WP_022966383.1 or WP_022966655.1 or WP_051145820.1

3. N-Acetyl-D-glucosamine(anhydrous)N-Acetylmuramyl-tripeptide amidase (periplasm)
   N-Acetyl-D-glucosamine(anhydrous)N-Acetylmuramyl-tripeptide + H2O => L-alanine-D-glutamate-meso-2,6-diaminoheptanedioate + N-Acetyl-D-glucosamine(anhydrous)N-Acetylmuramic acid  (periplasm)
   Genes: WP_022966285.1

4. Tripeptide (LalaDgluMdap) transport via ABC system (periplasm)
   ATP [cytosol] + H2O [cytosol] + L-alanine-D-glutamate-meso-2,6-diaminoheptanedioate [periplasm] => L-alanine-D-glutamate-meso-2,6-diaminoheptanedioate [cytosol] + ADP [cytosol] + H+ [cytosol] + Phosphate [cytosol]

5. UDP-N-acetylmuramate:L-alanyl-gamma-D-glutamyl-meso-diaminopimelate ligase
   L-alanine-D-glutamate-meso-2,6-diaminoheptanedioate + ATP + UDP-N-acetylmuramate => ADP + H+ + Phosphate + UDP-N-acetylmuramoyl-L-alanyl-D-gamma-glutamyl-meso-2,6-diaminopimelate  (cytosol)
   Genes: WP_022966067.1

6. GlcNAc-anhMurNAc transport in via proton symport (periplasm)
   N-Acetyl-D-glucosamine(anhydrous)N-Acetylmuramic acid [periplasm] + H+ [periplasm] => N-Acetyl-D-glucosamine(anhydrous)N-Acetylmuramic acid [cytosol] + H+ [cytosol]
   Genes: WP_022967078.1

7. N-Acetyl-D-glucosamine(anhydrous)N-Acetylmuramyl beta -1,4-N-acetylglucosaminidase
   N-Acetyl-D-glucosamine(anhydrous)N-Acetylmuramic acid + H2O => N-Acetyl-D-glucosamine + 1,6-anhydrous-N-Acetylmuramate  (cytosol)
   Genes: WP_022965832.1

8. N-acetylglucosamine kinase, EC 2.7.1.59
   N-Acetyl-D-glucosamine + ATP => N-Acetyl-D-glucosamine 6-phosphate + ADP + H+  (cytosol)

9. 1,6-anhydrous-N-Acetylmuramate kinase
   1,6-anhydrous-N-Acetylmuramate + ATP + H2O => N-acetylmuramate 6-phosphate + ADP + H+  (cytosol)
   Genes: WP_022967331.1

10. GlcNAc-anhMurNAc tripeptide transport in via proton symport (periplasm)
   N-Acetyl-D-glucosamine(anhydrous)N-Acetylmuramyl-tripeptide [periplasm] + H+ [periplasm] => N-Acetyl-D-glucosamine(anhydrous)N-Acetylmuramyl-tripeptide [cytosol] + H+ [cytosol]
   Genes: WP_022967078.1

11. N-Acetyl-D-glucosamine(anhydrous)N-Acetylmuramyl-tripeptide amidase
   N-Acetyl-D-glucosamine(anhydrous)N-Acetylmuramyl-tripeptide + H2O => L-alanine-D-glutamate-meso-2,6-diaminoheptanedioate + N-Acetyl-D-glucosamine(anhydrous)N-Acetylmuramic acid  (cytosol)
   Genes: WP_028244372.1

12. N-Acetyl-D-glucosamine(anhydrous)N-Acetylmuramyl-tripeptide beta -1,4-N-acetylglucosaminidase
   N-Acetyl-D-glucosamine(anhydrous)N-Acetylmuramyl-tripeptide + H2O => N-Acetyl-D-glucosamine + 1,6-anhydrous-N-Acetylmuramyl-tripeptide  (cytosol)
   Genes: WP_022965832.1

13. Anhydrous-N-Acetylmuramyl-tripeptide amidase
   1,6-anhydrous-N-Acetylmuramyl-tripeptide + H2O => L-alanine-D-glutamate-meso-2,6-diaminoheptanedioate + 1,6-anhydrous-N-Acetylmuramate  (cytosol)
   Genes: WP_028244372.1

14. GlcNAc-anhMurNAc tetrapeptide transport in via proton symport (periplasm)
   N-Acetyl-D-glucosamine(anhydrous)N-Acetylmuramyl-tetrapeptide [periplasm] + H+ [periplasm] => N-Acetyl-D-glucosamine(anhydrous)N-Acetylmuramyl-tetrapeptide [cytosol] + H+ [cytosol]
   Genes: WP_022967078.1

15. N-Acetyl-D-glucosamine(anhydrous)N-Acetylmuramyl-tetrapeptide amidase
   N-Acetyl-D-glucosamine(anhydrous)N-Acetylmuramyl-tetrapeptide + H2O => L-alanine-D-glutamate-meso-2,6-diaminoheptanedioate-D-alanine + N-Acetyl-D-glucosamine(anhydrous)N-Acetylmuramic acid  (cytosol)
   Genes: WP_028244372.1

16. UDP-N-acetylmuramate:L-alanyl-gamma-D-glutamyl-meso-diaminopimelate-D-alanine ligase
   L-alanine-D-glutamate-meso-2,6-diaminoheptanedioate-D-alanine + ATP + UDP-N-acetylmuramate => ADP + H+ + Phosphate + UDP-N-acetylmuramoyl-L-alanyl-D-gamma-glutamyl-meso-2,6-diaminopimelate-D-alanine  (cytosol)
   Genes: WP_022966067.1

17. UDP-N-acetylmuramoyl-L-alanyl-D-gamma-glutamyl-meso-2,6-diaminopimelate-D-alanine L,D-carboxypeptidase
   H2O + UDP-N-acetylmuramoyl-L-alanyl-D-gamma-glutamyl-meso-2,6-diaminopimelate-D-alanine => D-Alanine + UDP-N-acetylmuramoyl-L-alanyl-D-gamma-glutamyl-meso-2,6-diaminopimelate  (cytosol)

18. N-Acetyl-D-glucosamine(anhydrous)N-Acetylmuramyl-tetrapeptide beta -1,4-N-acetylglucosaminidase
   N-Acetyl-D-glucosamine(anhydrous)N-Acetylmuramyl-tetrapeptide + H2O => N-Acetyl-D-glucosamine + 1,6-anhydrous-N-Acetylmuramyl-tetrapeptide  (cytosol)
   Genes: WP_022965832.1

19. Anhydrous-N-Acetylmuramyl-tetrapeptide amidase
   1,6-anhydrous-N-Acetylmuramyl-tetrapeptide + H2O => L-alanine-D-glutamate-meso-2,6-diaminoheptanedioate-D-alanine + 1,6-anhydrous-N-Acetylmuramate  (cytosol)
   Genes: WP_028244372.1

20. Murein D,D-endopeptidase (murein5px4p) (periplasm)
   H2O + Two disacharide linked murein units, pentapeptide crosslinked tetrapeptide (A2pm->D-ala) (middle of chain) => Two linked disacharide pentapeptide and tetrapeptide murein units (uncrosslinked, middle of chain)  (periplasm)
   Genes: WP_022967025.1 or WP_033421078.1

21. Murein D,D-endopeptidase (murein4px4px4p) (periplasm)
   H2O + Three disacharide linked murein units (tetrapeptide crosslinked tetrapeptide (A2pm->D-ala) & tetrapeptide corsslinked tetrapeptide (A2pm->D-ala)) (middle of chain) => Three disacharide linked murein units (tetrapeptide crosslinked tetrapeptide (A2pm->D-ala), one uncrosslinked tetrapaptide) (middle of chain)  (periplasm)
   Genes: WP_022967025.1 or WP_033421078.1

22. Murein lytic transglycosylase (murein4px4p4p) (periplasm)
   Three disacharide linked murein units (tetrapeptide crosslinked tetrapeptide (A2pm->D-ala), one uncrosslinked tetrapaptide) (middle of chain) => N-Acetyl-D-glucosamine(anhydrous)N-Acetylmuramyl-tetrapeptide + Two disacharide linked murein units, tetrapeptide corsslinked tetrapeptide (A2pm->D-ala) (middle of chain)  (periplasm)
   Genes: WP_022965775.1 or WP_022966383.1 or WP_022966655.1 or WP_051145820.1

23. Murein D,D-endopeptidase (murein4px4p) (periplasm)
   H2O + Two disacharide linked murein units, tetrapeptide corsslinked tetrapeptide (A2pm->D-ala) (middle of chain) => Two linked disacharide tetrapeptide murein units (uncrosslinked, middle of chain)  (periplasm)
   Genes: WP_022967025.1 or WP_033421078.1

24. Murein lytic transglycosylase (murein4p4p) (periplasm)
   Two linked disacharide tetrapeptide murein units (uncrosslinked, middle of chain) => 2 N-Acetyl-D-glucosamine(anhydrous)N-Acetylmuramyl-tetrapeptide  (periplasm)
   Genes: WP_022965775.1 or WP_022966383.1 or WP_022966655.1 or WP_051145820.1

25. Murein L,D-endopeptidase (murein3px3p) (periplasm)
   H2O + Two disacharide linked murein units, tripeptide crosslinked tripeptide (A2pm->A2pm) (middle of chain) => Two linked disacharide tripeptide murein units (uncrosslinked, middle of chain)  (periplasm)
   Genes: WP_022964942.1 or WP_022965917.1 or WP_022967330.1 or WP_022967434.1 or WP_028244413.1 or WP_028244414.1 or WP_051145821.1

26. Murein lytic transglycosylase (murein3p3p) (periplasm)
   Two linked disacharide tripeptide murein units (uncrosslinked, middle of chain) => 2 N-Acetyl-D-glucosamine(anhydrous)N-Acetylmuramyl-tripeptide  (periplasm)
   Genes: WP_022965775.1 or WP_022966383.1 or WP_022966655.1 or WP_051145820.1

27. Murein L,D-endopeptidase (murein5px3p) (periplasm)
   H2O + Two disacharide linked murein units, pentapeptide corsslinked tripeptide (A2pm->A2pm) (middle of chain) => Two linked disacharide pentapeptide and tripeptide murein units (uncrosslinked, middle of chain)  (periplasm)
   Genes: WP_022964942.1 or WP_022965917.1 or WP_022967330.1 or WP_022967434.1 or WP_028244413.1 or WP_028244414.1 or WP_051145821.1